Lipoprotein biosynthesis (diacylglyceryl transfer) in Williamsia limnetica

Class: Protein modification. Proteins placed by automatic annotation (unreviewed entries).

Member: phosphatidylglycerol--prolipoprotein diacylglyceryl transferase (EC 2.5.1.145). Genes: lgt (DFR67_109100, A0A318RG95)
  L-cysteinyl-[prolipoprotein] + a 1,2-diacyl-sn-glycero-3-phospho-(1'-sn-glycerol) = an S-1,2-diacyl-sn-glyceryl-L-cysteinyl-[prolipoprotein] + sn-glycerol 1-phosphate + H(+) [RHEA:56712]
